MapMan bin: Lipid metabolism > lipid droplet-associated activities > peroxygenase (CALEOSIN/CLO/PXG)
Species: Setaria italica
Database: MapMan bin assignment (PLAZA 5.0)
Identifier: 5.9.3
Parent bin: Lipid metabolism > lipid droplet-associated activities

Genes assigned to this bin (9):
Seita.9G486300, Seita.1G311000, Seita.4G112100, Seita.4G112000, Seita.4G111900, Seita.7G162900, Seita.1G310900, Seita.4G111700, Seita.4G112200
